One subsystem of EMBL GEMs Anaerovirgula multivorans SCA, a genome-scale metabolic model of Anaerovirgula multivorans SCA: 3 reactions and 4 genes.
The model file names no subsystems; reactions are grouped by the subsystem or pathway that their identifiers have in BiGG, VMH, KEGG or MetaCyc, so a group may be only a fragment of its pathway.

- D-Fructose 1-phosphate ⇌ Dihydroxyacetone phosphate + D-Glyceraldehyde in the cytosol. D Fructose 1 phosphate D glyceraldehyde 3 phosphate lyase (EC 4.1.2.13), encoded by WP_089282517.1 or WP_089285164.1.
- GTP + H+ + D-Mannose 1-phosphate → GDP-D-mannose + Diphosphate in the cytosol. Mannose 1 phosphate guanylyltransferase (EC 2.7.7.13), encoded by WP_089282155.1.
- NAD+ + D-Sorbitol → D-Fructose + H+ + NADH in the cytosol. D sorbitol dehydrogenase  D fructose producing (EC 1.1.1.15), encoded by WP_089283610.1.

Genes: WP_089282517.1, WP_089285164.1, WP_089282155.1, WP_089283610.1

Subsystem: Fructose and mannose metabolism